Organism: Arachidicoccus soli. Proteins placed by automatic annotation (unreviewed entries).

Member: dTDP-4-dehydrorhamnose 3,5-epimerase (EC 5.1.3.13). Genes: rfbC (D6B99_09745, A0A386HQJ2)
  dTDP-4-dehydro-6-deoxy-alpha-D-glucose = dTDP-4-dehydro-beta-L-rhamnose [RHEA:16969]
Member: dTDP-4-dehydrorhamnose reductase (EC 1.1.1.133). Genes: rfbD (D6B99_02545, A0A386HM73)
  dTDP-beta-L-rhamnose + NADP(+) = dTDP-4-dehydro-beta-L-rhamnose + NADPH + H(+) [RHEA:21796]

Pathway: dTDP-L-rhamnose biosynthesis (carbohydrate biosynthesis) in Arachidicoccus soli.
